A KEGG organism pathway
Organism: Thiomonas arsenitoxydans (Prokaryotes > Bacteria > Betaproteobacteria > Thiomonas)
Genes are placed on KEGG's reference pathway by orthology. The organism may not use every step.

## Interactions and regulation (reference wiring, genes placed by orthology)
Key: -> activation, -| inhibition, => induced expression, =| repressed expression, --- binding, -+- dissociation, ..> indirect effect, -/- lost interaction, ... state change.
phbI -> phbH (phosphorylation)
phbH -> THI_1070 [manXa] (phosphorylation)
THI_1070 [manXa] is linked to D-Mannose 6-phosphate (relation type not given)
phbI -> fruB/phbH (phosphorylation)
fruB/phbH -> fruA (phosphorylation)
D-Mannose is linked to THI_1070 [manXa] (relation type not given)
fruK is linked to beta-D-Fructose 1,6-bisphosphate (relation type not given)
Nitrogen is linked to ptsN (relation type not given)

## Genes
phbI (THI_1056): Phosphoenolpyruvate-protein phosphotransferase (Phosphotransferase system, enzyme I) (Protein I) [K08483; EC 2.7.3.9]
phbH (THI_1069): Phosphocarrier protein HPr (Histidine-containing protein) (Protein H) [K02784]
THI_1070: putative Phosphotransferase system, mannose/fructose-specific component IIA [K02793; EC 2.7.1.191]
fruB (THI_2510): Multiphosphoryl transfer protein (MTP) [Includes: Phosphoenolpyruvate-protein phosphotransferase (Phosphotransferase system enzyme I); Phosphocarrier protein HPr (Protein H); Fructose-specific phosphotransferase enzyme IIA component (PTS system fructose-specific EIIA component) (EIII-Fru)] [K23993; EC 2.7.3.9, 2.7.1.202]
fruA (THI_2512): PTS system fructose-specific EIIBC component (EIIBC-Fru) (EII-Fru) [Includes: Fructose-specific phosphotransferase enzyme IIB component (PTS system fructose-specific EIIB component); Fructose permease IIC component (PTS system fructose-specific EIIC component)] [K02770; EC 2.7.1.202]
fruK (THI_2511): 1-phosphofructokinase (Fructose 1-phosphate kinase) [K00882; EC 2.7.1.56]
ptsN (THI_0035): phosphotransferase system IIA-like nitrogen-regulatory protein PtsN [K02806; EC 2.7.1.-]

This pathway is Phosphotransferase system (PTS) - Thiomonas arsenitoxydans.
KEGG pathway thi02060
Class: Environmental Information Processing > Membrane transport
